# Biosynthesis of siderophore group nonribosomal peptides - Cytobacillus pseudoceanisediminis
KEGG pathway cpss01053
Organism: Cytobacillus pseudoceanisediminis (Prokaryotes > Bacteria > Bacilli > Cytobacillus)
Projected from a reference pathway through KEGG orthologs, so not all of it need apply to this organism.
Only part of this genome's gene assignments is listed here.
Class: Metabolism > Metabolism of terpenoids and polyketides

[Reactions]
Chorismate <=> Isochorismate (R01717, EC 5.4.4.2). Catalysed by menaquinone-specific isochorismate synthase: M5V91_26460.
